Organism: Paenibacillus rhizovicinus. Proteins placed by automatic annotation (unreviewed entries).

Member: thymidylate synthase (EC 2.1.1.45). Genes: thyA (GZH47_29575, A0A6C0P829)
  dUMP + (6R)-5,10-methylene-5,6,7,8-tetrahydrofolate = 7,8-dihydrofolate + dTMP [RHEA:12104]

Pathway: dTTP biosynthesis (pyrimidine metabolism) in Paenibacillus rhizovicinus.
